Starch and sucrose metabolism in Komagataella phaffii GS115
Subsystem of ecModel_batch_improved (Yeast-Species-GEMs, ec_Komagataella_pastoris_GEM), a genome-scale metabolic model of Komagataella phaffii GS115. It holds 35 reactions and 25 genes.

reaction | equation | compartment | EC | gene rule | PMID
alpha,alpha-trehalase (arm) | H2O + trehalose => pmet_r_0193 | vacuole | - | PAS_chr4_0342 or PAS_chr4_0816 | -
alpha,alpha-trehalase (No1) | pmet_r_0193 [vacuole] + 4.196e-07 prot_C4R7L0 [cytoplasm] => 2 D-glucose [vacuole] | several | - | PAS_chr4_0342 | -
alpha,alpha-trehalase (No2) | pmet_r_0193 [vacuole] + 4.196e-07 prot_C4R912 [cytoplasm] => 2 D-glucose [vacuole] | several | - | PAS_chr4_0816 | -
exo-1,3-beta-glucan glucohydrase (arm) | (1->3)-beta-D-glucan + H2O => pmet_r_0370 | extracellular | - | Komagataella_pastoris@Seq_131 or PAS_chr4_0048 or PAS_chr2-1_0454 or PAS_chr1-1_0130 or PAS_chr1-4_0426 | -
exo-1,3-beta-glucan glucohydrase (No1) | pmet_r_0370 [extracellular] + 1.7806e-08 prot_C4R6Q1 [cytoplasm] => D-glucose [extracellular] | several | - | PAS_chr4_0048 | -
exo-1,3-beta-glucan glucohydrase (No2) | pmet_r_0370 [extracellular] + 1.7806e-08 prot_C4R0Q7 [cytoplasm] => D-glucose [extracellular] | several | - | PAS_chr2-1_0454 | -
exo-1,3-beta-glucan glucohydrase (No3) | pmet_r_0370 [extracellular] + 1.7806e-08 prot_C4QW71 [cytoplasm] => D-glucose [extracellular] | several | - | PAS_chr1-1_0130 | -
exo-1,3-beta-glucan glucohydrase (No4) | pmet_r_0370 [extracellular] + 1.7806e-08 prot_C4QYF3 [cytoplasm] => D-glucose [extracellular] | several | - | PAS_chr1-4_0426 | -
glucan 1,4-alpha-glucosidase, vacuole (No1) | glycogen [vacuole] + H2O [vacuole] + 8.4688e-07 prot_C4R8B3 [cytoplasm] => D-glucose [vacuole] | several | - | PAS_chr4_0579 | -
hexokinase (D-fructose:ATP) (No1) | ATP + D-fructose + 3.1222e-08 prot_C4QYU3 => ADP + D-fructose 6-phosphate + H+ | cytoplasm | - | PAS_chr1-4_0561 | -
glucose-6-phosphate isomerase (reversible) (No1) | D-fructose 6-phosphate + 4.2735e-07 prot_C4R4L7 => D-glucose 6-phosphate | cytoplasm | - | PAS_chr3_0456 | -
phosphoglucomutase | D-glucose 6-phosphate => D-glucose 1-phosphate | cytoplasm | 5.4.2.2 | PAS_chr1-4_0264 | -
phosphoglucomutase (reversible) | D-glucose 1-phosphate => D-glucose 6-phosphate | cytoplasm | 5.4.2.2 | PAS_chr1-4_0264 | -
alpha,alpha-trehalose-phosphate synthase (UDP-forming) (No1) | D-glucose 6-phosphate + UDP-D-glucose + 3.8052e-05 prot_C4QV36 + 3.8052e-05 prot_C4R1L5 + 3.8052e-05 prot_C4R395 => alpha,alpha-trehalose 6-phosphate + H+ + UDP | cytoplasm | - | PAS_c131_0017 and PAS_chr1-3_0054 and PAS_chr2-1_0739 | -
trehalose-phosphatase (No1) | alpha,alpha-trehalose 6-phosphate + H2O + 3.8052e-05 prot_C4QV36 + 3.8052e-05 prot_C4R1L5 + 3.8052e-05 prot_C4R395 => phosphate + trehalose | cytoplasm | - | PAS_c131_0017 and PAS_chr1-3_0054 and PAS_chr2-1_0739 | -
alpha,alpha-trehalase (No1) | H2O + trehalose + 4.196e-07 prot_C4R912 => 2 D-glucose | cytoplasm | - | PAS_chr4_0816 | -
hexokinase (D-glucose:ATP) (arm) | ATP + D-glucose => pmet_r_0534 | cytoplasm | - | PAS_chr4_0624 or PAS_chr1-4_0561 | -
hexokinase (D-glucose:ATP) (No1) | pmet_r_0534 + 1.8618e-07 prot_C4R8F9 => ADP + D-glucose 6-phosphate + H+ | cytoplasm | - | PAS_chr4_0624 | -
glucose-6-phosphate isomerase (No1) | D-glucose 6-phosphate + 1.0046e-07 prot_C4R4L7 => D-fructose 6-phosphate | cytoplasm | - | PAS_chr3_0456 | -
hexokinase (D-glucose:ATP) (No2) | 1.8618e-07 prot_C4QYU3 + pmet_r_0534 => ADP + D-glucose 6-phosphate + H+ | cytoplasm | - | PAS_chr1-4_0561 | -
UTP-glucose-1-phosphate uridylyltransferase (No1) | D-glucose 1-phosphate + H+ + UTP + 2.9728e-06 prot_C4QVA9 => diphosphate + UDP-D-glucose | cytoplasm | - | PAS_chr1-3_0122 | -
1,3-beta-glucan synthase (arm) | UDP-D-glucose => pmet_r_0005 | cytoplasm | - | (PAS_chr2-1_0263 and PAS_chr3_0602) or (PAS_chr2-1_0661 and PAS_chr3_0602) or (PAS_chr1-3_0225 and PAS_chr3_0602) or PAS_chr2-1_0263 or PAS_chr2-1_0661 or PAS_chr1-3_0225 | -
1,3-beta-glucan synthase (No1) | pmet_r_0005 [cytoplasm] + 5.5556e-11 prot_C4R051 [cytoplasm] + 5.5556e-12 prot_C4R513 [cytoplasm] => (1->3)-beta-D-glucan [cell envelope] + H+ [cytoplasm] + UDP [cytoplasm] | several | - | PAS_chr2-1_0263 and PAS_chr3_0602 | -
1,3-beta-glucan synthase (No2) | pmet_r_0005 [cytoplasm] + 5.5556e-12 prot_C4R513 [cytoplasm] + 5.5556e-11 prot_C4R1D2 [cytoplasm] => (1->3)-beta-D-glucan [cell envelope] + H+ [cytoplasm] + UDP [cytoplasm] | several | - | PAS_chr2-1_0661 and PAS_chr3_0602 | -
1,3-beta-glucan synthase (No3) | pmet_r_0005 [cytoplasm] + 5.5556e-12 prot_C4R513 [cytoplasm] + 5.5556e-11 prot_C4QVL3 [cytoplasm] => (1->3)-beta-D-glucan [cell envelope] + H+ [cytoplasm] + UDP [cytoplasm] | several | - | PAS_chr1-3_0225 and PAS_chr3_0602 | -
1,3-beta-glucan synthase (No4) | pmet_r_0005 [cytoplasm] + 0.00038742 prot_C4R051 [cytoplasm] => (1->3)-beta-D-glucan [cell envelope] + H+ [cytoplasm] + UDP [cytoplasm] | several | - | PAS_chr2-1_0263 | -
1,3-beta-glucan synthase (No5) | pmet_r_0005 [cytoplasm] + 0.00038742 prot_C4R1D2 [cytoplasm] => (1->3)-beta-D-glucan [cell envelope] + H+ [cytoplasm] + UDP [cytoplasm] | several | - | PAS_chr2-1_0661 | -
1,3-beta-glucan synthase (No6) | pmet_r_0005 [cytoplasm] + 0.00038742 prot_C4QVL3 [cytoplasm] => (1->3)-beta-D-glucan [cell envelope] + H+ [cytoplasm] + UDP [cytoplasm] | several | - | PAS_chr1-3_0225 | -
glycogen (starch) synthase (No1) | H2O + UDP-D-glucose + 2.685e-08 prot_C4R5J9 + 2.685e-08 prot_C4R941 => glycogen + H+ + UDP | cytoplasm | - | PAS_chr3_0781 and PAS_chr4_0847 | -
glucan 1,4-alpha-glucosidase (No1) | glycogen + H2O + 1.0808e-07 prot_C4R1U8 => D-glucose | cytoplasm | - | PAS_chr2-2_0437 | -
glycogen phosphorylase (No1) | glycogen + phosphate + 5.5006e-06 prot_C4QZV6 => D-glucose 1-phosphate | cytoplasm | - | PAS_chr2-1_0173 | -
UTP-glucose-1-phosphate uridylyltransferase (reversible) (No1) | diphosphate + UDP-D-glucose + 4.3745e-05 prot_C4QVA9 => D-glucose 1-phosphate + H+ + UTP | cytoplasm | - | PAS_chr1-3_0122 | -
hexokinase (D-mannose:ATP) (No1) | ATP + D-mannose + 1.8618e-07 prot_C4QYU3 => ADP + D-mannose 6-phosphate + H+ | cytoplasm | - | PAS_chr1-4_0561 | -
phosphopentomutase | alpha-D-ribose 1-phosphate(2-) => ribose-5-phosphate | cytoplasm | 5.4.2.2, 5.4.2.7 | PAS_chr1-4_0264 or PAS_chr2-1_0772 | -
phosphopentomutase (reversible) | ribose-5-phosphate => alpha-D-ribose 1-phosphate(2-) | cytoplasm | 5.4.2.2, 5.4.2.7 | PAS_chr1-4_0264 or PAS_chr2-1_0772 | -

Genes: PAS_chr1-4_0264, PAS_chr2-1_0772, PAS_chr2-1_0263, PAS_chr3_0602, PAS_chr2-1_0661, PAS_chr1-3_0225, PAS_chr4_0342, PAS_chr4_0816, PAS_c131_0017, PAS_chr1-3_0054, PAS_chr2-1_0739, Komagataella_pastoris@Seq_131, PAS_chr4_0048, PAS_chr2-1_0454, PAS_chr1-1_0130, PAS_chr1-4_0426, PAS_chr2-2_0437, PAS_chr4_0579, PAS_chr3_0456, PAS_chr3_0781, PAS_chr4_0847, PAS_chr2-1_0173, PAS_chr1-4_0561, PAS_chr4_0624, PAS_chr1-3_0122